Ubiquinone biosynthesis in Nitratidesulfovibrio vulgaris str. Hildenborough

Class: Cofactor biosynthesis. Proteins placed by automatic annotation (unreviewed entries).

Member: demethylmenaquinone methyltransferase (EC 2.1.1.163). Genes: ubiE (DVU_3174, Q725J9)
  a 2-demethylmenaquinol + S-adenosyl-L-methionine = a menaquinol + S-adenosyl-L-homocysteine + H(+) [RHEA:42640]
